Gluconeogenesis in Dietzia natronolimnaea

Class: Carbohydrate biosynthesis. Proteins placed by automatic annotation (unreviewed entries).

Member: phosphoenolpyruvate carboxykinase (GTP) (EC 4.1.1.32). Genes: pckG (CEY15_08970, A0A2A2WQC7)
  oxaloacetate + GTP = phosphoenolpyruvate + GDP + CO2 [RHEA:10388]
Member: fructose-bisphosphatase (EC 3.1.3.11). Genes: glpX (CEY15_15610, A0A2A2WLU7)
  beta-D-fructose 1,6-bisphosphate + H2O = beta-D-fructose 6-phosphate + phosphate [RHEA:11064]
Member: pyruvate, water dikinase (EC 2.7.9.2). Genes: CEY15_08640 (A0A2A2WQQ8)
  pyruvate + ATP + H2O = phosphoenolpyruvate + AMP + phosphate + 2 H(+) [RHEA:11364]
Member: glucose-6-phosphate isomerase (EC 5.3.1.9). Genes: pgi (CEY15_11540, A0A2A2WNF7)
  alpha-D-glucose 6-phosphate = beta-D-fructose 6-phosphate [RHEA:11816]
Member: triose-phosphate isomerase (EC 5.3.1.1). Genes: tpiA (CEY15_01075, A0A2A2WU89)
  D-glyceraldehyde 3-phosphate = dihydroxyacetone phosphate [RHEA:18585]
